adenosine nucleotides degradation I

Organism: Arabidopsis lyrata
Source: AlyrataCyc enzyme list, placed on PMN pathways by enzyme name (computationally predicted pathway/genome database)

Reactions in order:
1. H+ + AMP + H2O => IMP + ammonium (EC 3.5.4.17, 3.5.4.6; AMP-DEAMINASE-RXN)
   enzyme: AMP deaminase, encoded by AL4G35360, AL4G35320
2. IMP + H2O + NAD+ <=> XMP + NADH + H+ (EC 1.1.1.205; IMP-DEHYDROG-RXN)
   enzyme: inosine 5'-monophosphate dehydrogenase, encoded by AL2G40080, AL1G28470
3. XMP + H2O => xanthosine + phosphate (EC 3.1.3.5; XMPXAN-RXN)
   no enzyme is linked to this step in the database
4. xanthosine + H2O => D-ribofuranose + xanthine (EC 3.2.2.1; RXN0-363)
   no enzyme is linked to this step in the database
5. IMP + H2O => inosine + phosphate (EC 3.1.3.99, 3.1.3.5; RXN-7607)
   no enzyme is linked to this step in the database
   follows step 1
6. inosine + H2O => D-ribofuranose + hypoxanthine (EC 3.2.2.2; INOSINE-NUCLEOSIDASE-RXN)
   enzyme: inosine nucleosidase, encoded by AL6G30240, AL6G30220, AL1G15530, AL4G32440
7. hypoxanthine + NAD+ + H2O => xanthine + NADH + H+ (EC 1.17.1.4; RXN-7682)
   enzyme: hypoxanthine hydroxylase, encoded by AL6G50970, AL7G16310
8. xanthine + NAD+ + H2O <=> urate + NADH + H+ (EC 1.17.1.4; RXN0-901)
   enzyme: xanthine:NAD+ oxidoreductase, encoded by AL7G13020, AL6G50970, AL7G13260, AL7G16310
   follows step 4

Genes (12): AL4G35360, AL4G35320, AL2G40080, AL1G28470, AL6G30240, AL6G30220, AL1G15530, AL4G32440, AL6G50970, AL7G16310, AL7G13020, AL7G13260

Identifier: PWY-6596
Synonyms: purine nucleotide catabolism
Pathway class: Adenosine Nucleotide Degradation
Part of: purine nucleotides degradation I (plants)
Evidence in the reference record: computational

Summary (from the reference record of this pathway):
General Background The distinction between nucleoside degradation and salvage is not always straight forward. A general rule is that degradation pathways start with the nucleotide forms and convert them to simpler forms, eventually leading to complete mineralization, while salvage pathways start with either the nucleoside or the free base form, and convert those to the nucleotide forms. Nucleotide recycling is achieved by a combination of both types - a nucleotide is partially degraded via a degradation pathway, but the products are shuttled into a salvage pathway rather then towrds complete mineralization. About This Pathway In most plants, purine nucleotides are completely degraded to CO2 and ammonia via the ureides S-allantoin and allantoate. This degradation proceeds via the intermediates xanthine and urate. The initial step of AMP degradation is the conversion of AMP to IMP, which is converted to xanthine in two alternative routes, via xanthosine or hypoxanthine. The product of this pathway, urate, is converted to to S-allantoin as described in urate degradation to allantoin. The plant pathway is very similar to that found in mammals. However, mammals do not have the enzyme guanosine deaminase (EC 3.5.4.15) [PMID 14725335] (see purine nucleotides degradation II (aerobic)).
